Pathway: Histidine metabolism - Paenibacillus konkukensis
KEGG pathway pkp00340
Organism: Paenibacillus konkukensis (Prokaryotes > Bacteria > Bacilli > Paenibacillus)
Genes are placed on KEGG's reference pathway by orthology. The organism may not use every step.
Class: Metabolism > Amino acid metabolism

[Histidine biosynthesis, PRPP => histidine (module M00026, complete in this genome)]
Step 1: 5-Phospho-alpha-D-ribose 1-diphosphate <=> 1-(5-Phospho-D-ribosyl)-ATP. 1-(5-Phospho-D-ribosyl)-ATP + Diphosphate <=> ATP + 5-Phospho-alpha-D-ribose 1-diphosphate (R01071, EC 2.4.2.17). Catalysed by ATP phosphoribosyltransferase: hisG_1 (SK3146_03530), hisG_2 (SK3146_05820); ATP phosphoribosyltransferase regulatory subunit: hisZ (SK3146_03531).
Step 2: 1-(5-Phospho-D-ribosyl)-ATP => Phosphoribosyl-AMP. 1-(5-Phospho-D-ribosyl)-ATP + H2O <=> Phosphoribosyl-AMP + Diphosphate (R04035, EC 3.6.1.31). Catalysed by phosphoribosyl-AMP cyclohydrolase / phosphoribosyl-ATP pyrophosphohydrolase: hisE (SK3146_03525).
Step 3: Phosphoribosyl-AMP => 5-(5-Phospho-D-ribosylaminoformimino)-1-(5-phosphoribosyl)-imidazole-4-carboxamide. Phosphoribosyl-AMP + H2O <=> 5-(5-Phospho-D-ribosylaminoformimino)-1-(5-phosphoribosyl)-imidazole-4-carboxamide (R04037, EC 3.5.4.19). Catalysed by phosphoribosyl-AMP cyclohydrolase / phosphoribosyl-ATP pyrophosphohydrolase: hisE.
Step 4: 5-(5-Phospho-D-ribosylaminoformimino)-1-(5-phosphoribosyl)-imidazole-4-carboxamide <=> N-(5'-Phospho-D-1'-ribulosylformimino)-5-amino-1-(5''-phospho-D-ribosyl)-4-imidazolecarboxamide (R04640, EC 5.3.1.16). Catalysed by phosphoribosylformimino-5-aminoimidazole carboxamide ribotide isomerase: SK3146_03532.
Step 5: N-(5'-Phospho-D-1'-ribulosylformimino)-5-amino-1-(5''-phospho-D-ribosyl)-4-imidazolecarboxamide => D-erythro-1-(Imidazol-4-yl)glycerol 3-phosphate. N-(5'-Phospho-D-1'-ribulosylformimino)-5-amino-1-(5''-phospho-D-ribosyl)-4-imidazolecarboxamide + L-Glutamine <=> D-erythro-1-(Imidazol-4-yl)glycerol 3-phosphate + 1-(5'-Phosphoribosyl)-5-amino-4-imidazolecarboxamide + L-Glutamate (R04558, EC 4.3.2.10). Catalysed by imidazole glycerol-phosphate synthase subunit HisF: hisF (SK3146_03526); imidazole glycerol-phosphate synthase subunit HisH: hisH1 (SK3146_03527).
Step 6: D-erythro-1-(Imidazol-4-yl)glycerol 3-phosphate => 3-(Imidazol-4-yl)-2-oxopropyl phosphate. D-erythro-1-(Imidazol-4-yl)glycerol 3-phosphate <=> 3-(Imidazol-4-yl)-2-oxopropyl phosphate + H2O (R03457, EC 4.2.1.19). Catalysed by imidazoleglycerol-phosphate dehydratase: hisB (SK3146_03528).
Step 7: 3-(Imidazol-4-yl)-2-oxopropyl phosphate <=> L-Histidinol phosphate. L-Histidinol phosphate + 2-Oxoglutarate <=> 3-(Imidazol-4-yl)-2-oxopropyl phosphate + L-Glutamate (R03243, EC 2.6.1.9). Catalysed by histidinol-phosphate aminotransferase: hisC (SK3146_01065), hisC2 (SK3146_05211).
Step 8: L-Histidinol phosphate => L-Histidinol. L-Histidinol phosphate + H2O <=> L-Histidinol + Orthophosphate (R03013, EC 3.1.3.15). Catalysed by histidinol-phosphatase (PHP family): hisK_1 (SK3146_03387), hisK_2 (SK3146_05809).
Step 9: L-Histidinol => L-Histidinal. L-Histidinol + NAD+ <=> L-Histidinal + NADH + H+ (R03012, EC 1.1.1.23). Catalysed by histidinol dehydrogenase: hisD_1 (SK3146_03529), hisD_2 (SK3146_06938).
Step 10: L-Histidinal => L-Histidine. L-Histidinal + H2O + NAD+ <=> L-Histidine + NADH + H+ (R01163, EC 1.1.1.23). Catalysed by histidinol dehydrogenase: hisD_1, hisD_2.

[Further reactions]
N-Methylhistamine => Methylimidazole acetaldehyde. N-Methylhistamine + H2O + Oxygen <=> Methylimidazole acetaldehyde + Ammonia + Hydrogen peroxide (R04674, EC 1.4.3.4). Catalysed by monoamine oxidase: rebO (SK3146_00870).

[Modules complete in this genome]
Histidine biosynthesis, PRPP => histidine (M00026)
